Betaine biosynthesis via choline pathway in Neogobius melanostomus

Class: Amine and polyamine biosynthesis. Proteins placed by automatic annotation (unreviewed entries).

Sub-pathway: betaine aldehyde from choline (cytochrome c reductase route)
Step 1 of 1: choline dehydrogenase (EC 1.1.99.1). Genes: ENSNMLG00000013342.1 (A0A8C6TFH9)
  choline + A = betaine aldehyde + AH2 [RHEA:17433]
